RNA biosynthesis > organelle machinery > RNA polymerase activities > plastid-encoded RNA polymerase (PEP) complex > regulatory co-factor components
Oryza alta, MapMan bin assignment (PLAZA 5.0)

Identifier: 15.6.1.2.3
Parent bin: RNA biosynthesis > organelle machinery > RNA polymerase activities > plastid-encoded RNA polymerase (PEP) complex
Child terms with annotated genes: RNA biosynthesis > organelle machinery > RNA polymerase activities > plastid-encoded RNA polymerase (PEP) complex > regulatory co-factor components > component TAC5 (3); RNA biosynthesis > organelle machinery > RNA polymerase activities > plastid-encoded RNA polymerase (PEP) complex > regulatory co-factor components > FSD2-interacting component PRDA1 (1); RNA biosynthesis > organelle machinery > RNA polymerase activities > plastid-encoded RNA polymerase (PEP) complex > regulatory co-factor components > component TAC7 (2); RNA biosynthesis > organelle machinery > RNA polymerase activities > plastid-encoded RNA polymerase (PEP) complex > regulatory co-factor components > component TAC9 (2); RNA biosynthesis > organelle machinery > RNA polymerase activities > plastid-encoded RNA polymerase (PEP) complex > regulatory co-factor components > component TAC13 (2); RNA biosynthesis > organelle machinery > RNA polymerase activities > plastid-encoded RNA polymerase (PEP) complex > regulatory co-factor components > component TAC16 (2); RNA biosynthesis > organelle machinery > RNA polymerase activities > plastid-encoded RNA polymerase (PEP) complex > regulatory co-factor components > component TAC17 (4); RNA biosynthesis > organelle machinery > RNA polymerase activities > plastid-encoded RNA polymerase (PEP) complex > regulatory co-factor components > component TAC18 (2)

RNA biosynthesis > organelle machinery > RNA polymerase activities > plastid-encoded RNA polymerase (PEP) complex > regulatory co-factor components > component TAC5 (3):
- GWHGAZTO030458
- GWHGAZTO080132
- GWHGAZTO080133

RNA biosynthesis > organelle machinery > RNA polymerase activities > plastid-encoded RNA polymerase (PEP) complex > regulatory co-factor components > FSD2-interacting component PRDA1 (1):
- GWHGAZTO011716

RNA biosynthesis > organelle machinery > RNA polymerase activities > plastid-encoded RNA polymerase (PEP) complex > regulatory co-factor components > component TAC7 (2):
- GWHGAZTO004625
- GWHGAZTO056993

RNA biosynthesis > organelle machinery > RNA polymerase activities > plastid-encoded RNA polymerase (PEP) complex > regulatory co-factor components > component TAC9 (2):
GWHGAZTO059261 GWHGAZTO006924

RNA biosynthesis > organelle machinery > RNA polymerase activities > plastid-encoded RNA polymerase (PEP) complex > regulatory co-factor components > component TAC13 (2):
GWHGAZTO027403, GWHGAZTO077285

RNA biosynthesis > organelle machinery > RNA polymerase activities > plastid-encoded RNA polymerase (PEP) complex > regulatory co-factor components > component TAC16 (2):
GWHGAZTO033815 GWHGAZTO082786

RNA biosynthesis > organelle machinery > RNA polymerase activities > plastid-encoded RNA polymerase (PEP) complex > regulatory co-factor components > component TAC17 (4):
GWHGAZTO021296, GWHGAZTO031249, GWHGAZTO072896, GWHGAZTO080947

RNA biosynthesis > organelle machinery > RNA polymerase activities > plastid-encoded RNA polymerase (PEP) complex > regulatory co-factor components > component TAC18 (2):
GWHGAZTO072755, GWHGAZTO021146
